Redox homeostasis > tocopherol biosynthesis
Setaria viridis, MapMan bin assignment (PLAZA 5.0)

Identifier: 10.6
Parent bin: Redox homeostasis
Child terms with annotated genes: Redox homeostasis > tocopherol biosynthesis > 4-hydroxyphenylpyruvate dioxygenase (HPPD) (3); Redox homeostasis > tocopherol biosynthesis > homogentisate phytyltransferase (VTE2/HPT) (2); Redox homeostasis > tocopherol biosynthesis > MPBQ-methyltransferase (VTE3) (1); Redox homeostasis > tocopherol biosynthesis > tocopherol cyclase (VTE1/TC) (1); Redox homeostasis > tocopherol biosynthesis > gamma-tocopherol methyltransferase (VTE4/TMT) (1); Redox homeostasis > tocopherol biosynthesis > phytol kinase (VTE5) (4); Redox homeostasis > tocopherol biosynthesis > phytyl-phosphate kinase (VTE6) (1)

Redox homeostasis > tocopherol biosynthesis > 4-hydroxyphenylpyruvate dioxygenase (HPPD) (3):
- LOC117844874 (4-hydroxyphenylpyruvate dioxygenase)
- LOC117840443 (uncharacterized LOC117840443)
- LOC117844883 (4-hydroxyphenylpyruvate dioxygenase)

Redox homeostasis > tocopherol biosynthesis > homogentisate phytyltransferase (VTE2/HPT) (2):
- LOC117851826 (homogentisate geranylgeranyltransferase)
- LOC117854003 (probable homogentisate phytyltransferase 1, chloroplastic)

Redox homeostasis > tocopherol biosynthesis > MPBQ-methyltransferase (VTE3) (1):
- LOC117847771 (2-methyl-6-phytyl-1,4-hydroquinone methyltransferase 1, chloroplastic)

Redox homeostasis > tocopherol biosynthesis > tocopherol cyclase (VTE1/TC) (1):
- LOC117851187 (tocopherol cyclase, chloroplastic)

Redox homeostasis > tocopherol biosynthesis > gamma-tocopherol methyltransferase (VTE4/TMT) (1):
- LOC117834521 (probable tocopherol O-methyltransferase, chloroplastic)

Redox homeostasis > tocopherol biosynthesis > phytol kinase (VTE5) (4):
LOC117866590, LOC117849812, LOC117857107, LOC117864528

Redox homeostasis > tocopherol biosynthesis > phytyl-phosphate kinase (VTE6) (1):
- LOC117858994 (protein VTE6, chloroplastic)
